# Amino acid metabolism > degradation > branched-chain amino acid > branched-chain alpha-keto acid dehydrogenase complex

Organism: Vaccinium macrocarpon
Source: MapMan bin assignment (PLAZA 5.0)

Amino acid metabolism > degradation > branched-chain amino acid > branched-chain alpha-keto acid dehydrogenase complex > E1 2-oxoisovalerate dehydrogenase subcomplex (1):
vmacro18672

Amino acid metabolism > degradation > branched-chain amino acid > branched-chain alpha-keto acid dehydrogenase complex > lipoamide acyltransferase component E2 (1):
vmacro08180

Amino acid metabolism > degradation > branched-chain amino acid > branched-chain alpha-keto acid dehydrogenase complex > dihydrolipoamide dehydrogenase component E3 (2):
- vmacro07980
- vmacro15163

Identifier: 4.2.7.2
Parent bin: Amino acid metabolism > degradation > branched-chain amino acid
Child terms with annotated genes: Amino acid metabolism > degradation > branched-chain amino acid > branched-chain alpha-keto acid dehydrogenase complex > E1 2-oxoisovalerate dehydrogenase subcomplex (1); Amino acid metabolism > degradation > branched-chain amino acid > branched-chain alpha-keto acid dehydrogenase complex > lipoamide acyltransferase component E2 (1); Amino acid metabolism > degradation > branched-chain amino acid > branched-chain alpha-keto acid dehydrogenase complex > dihydrolipoamide dehydrogenase component E3 (2)
